Organism: Oryza sativa Japonica Group
Source: MapMan bin assignment (MapMan store resource 541)

NCRP (non-cysteine-rich-peptide) category (109):
LOC4339250 LOC_Os01g48260 LOC_Os02g05650 LOC4325117 LOC4327506 LOC_Os01g53010 LOC_Os05g01960 LOC4345424 LOC_Os05g11620 LOC_Os05g07740 LOC4337367 LOC107278611 LOC_Os02g56490 LOC9268161 LOC_Os01g10640 LOC4346740 LOC107278614 LOC4350138 LOC4339146 LOC107276013 LOC4327639 LOC4337364 LOC107276928 LOC_Os06g34280 LOC_Os05g32790
LOC4335004 LOC_Os01g55080 LOC107278630 LOC4350720 LOC4351500 LOC4332157 LOC_Os04g46850 LOC_Os01g48230 LOC107278465 LOC_Os09g28780 LOC9268005 LOC4349781 LOC9271760 LOC4324355 LOC_Os05g45380 LOC_Os05g48730 LOC_Os05g48740 LOC4334526 LOC4347042 LOC_Os06g34180 LOC_Os05g11600 LOC4328601 LOC_Os03g27740 LOC9271498 LOC107278581
LOC_Os05g11580 LOC_Os04g58940 LOC9270335 LOC_Os03g27680 LOC9271809 LOC_Os07g09625 LOC4328573 LOC_Os05g32770 LOC_Os05g08620 LOC9267730 LOC4341606 LOC4343304 LOC_Os01g55060 LOC4342304 LOC_Os09g34020 LOC_Os05g43895 LOC_Os06g47390 LOC_Os03g25060 LOC107277871 LOC4327633 LOC107278016 LOC9271754 LOC4342205 LOC4341409 LOC9267013
LOC_Os01g45914 LOC_Os03g27690 LOC_Os01g32560 LOC4326202 LOC4352872 LOC4352199 LOC4328081 LOC4342711 LOC_Os02g15200 LOC4337937 LOC_Os05g11610 LOC_Os03g47230 LOC_Os05g43900 LOC4352873 LOC4345915 LOC4330050 LOC107275593 LOC4325973 LOC_Os02g58000 LOC107275286 LOC4326367 LOC4337270 LOC107276859 PSK1 LOC9271328
LOC_Os08g42800 LOC4347346 LOC4332399 LOC4329179 LOC4325091 LOC9266658 LOC4327481 LOC4347378 LOC107276630

CRP (cysteine-rich-peptide) category (73):
- LOC107275259 (probable receptor-like protein kinase At5g24010)
- LOC107275690 (protein EPIDERMAL PATTERNING FACTOR 2)
- LOC107275938 (probable receptor-like protein kinase At2g21480)
- LOC107276638 (protein TOO MANY MOUTHS)
- LOC107276688 (probable receptor-like protein kinase At5g61350)
- LOC107277691 (uncharacterized LOC107277691)
- LOC107277763 (EPIDERMAL PATTERNING FACTOR-like protein 8)
- LOC107278124 (EPIDERMAL PATTERNING FACTOR-like protein 2)
- LOC107278442 (protein RALF-like 33)
- LOC107278572 (protein RALF-like 33)
- LOC107278660 (EPIDERMAL PATTERNING FACTOR-like protein 2)
- LOC112937380 (protein RALF-like 1)
- LOC112937482 (egg cell-secreted protein 1.3)
- LOC112938178 (uncharacterized LOC112938178)
- LOC4324079 (receptor-like protein kinase HERK 1)
- LOC4324345 (EPIDERMAL PATTERNING FACTOR-like protein 9)
- LOC4325600 (receptor-like protein kinase FERONIA)
- LOC4326019 (rapid alkalinization factor)
- LOC4326020 (protein RALF-like 33)
- LOC4326228 (rapid alkalinization factor)
- LOC4326764 (stigma-specific STIG1-like protein 3)
- LOC4327069 (protein RALF-like 33)
- LOC4327115 (receptor-like protein kinase ANXUR1)
- LOC4329595 (GPI-anchored protein LLG1)
- LOC4330272 (rapid alkalinization factor 23)
- LOC4330560 (GPI-anchored protein LLG1)
- LOC4330776 (EPIDERMAL PATTERNING FACTOR-like protein 1)
- LOC4331454 (probable receptor-like protein kinase At5g24010)
- LOC4331706 (EPIDERMAL PATTERNING FACTOR-like protein 5)
- LOC4332446 (receptor-like protein kinase HERK 1)
- LOC4332540 (egg cell-secreted protein 1.3)
- LOC4332743 (receptor-like protein kinase FERONIA)
- LOC4333418 (peamaclein)
- LOC4334189 (peamaclein)
- LOC4336089 (peamaclein)
- LOC4336303 (GPI-anchored protein LLG1)
- LOC4337023 (probable receptor-like protein kinase At1g30570)
- LOC4337896 (receptor-like protein kinase HERK 1)
- LOC4338064 (protein RALF-like 33)
- LOC4338290 (receptor-like protein kinase FERONIA)
- LOC4338398 (receptor-like protein kinase FERONIA)
- LOC4338399 (receptor-like protein kinase FERONIA)
- LOC4338403 (receptor-like protein kinase FERONIA)
- LOC4338619 (protein GAST1)
- LOC4338883 (cypmaclein)
- LOC4339100 (uncharacterized LOC4339100)
- LOC4340000 (LRR receptor-like serine/threonine-protein kinase SIK1)
- LOC4340427 (LRR receptor-like serine/threonine-protein kinase ER1)
- LOC4340712 (gibberellin-regulated protein 5)
- LOC4340933 (receptor-like protein kinase HERK 1)
- LOC4342139 (snakin-2)
- LOC4342336 (EPIDERMAL PATTERNING FACTOR-like protein 2)
- LOC4342396 (probable receptor-like protein kinase At1g30570)
- LOC4345878 (EPIDERMAL PATTERNING FACTOR-like protein 1)
- LOC4346654 (GPI-anchored protein LLG1)
- LOC4347055 (gibberellin-regulated protein 12)
- LOC4349877 (egg cell-secreted protein 1.2)
- LOC4350457 (rapid alkalinization factor 23)
- LOC4352443 (rapid alkalinization factor)
- LOC9267522 (peamaclein)
- LOC9268117 (GPI-anchored protein LLG1)
- LOC9271431 (protein EPIDERMAL PATTERNING FACTOR 2)
- LOC_Os04g54090
- LOC_Os05g18860
- LOC_Os05g18940
- LOC_Os06g19990
- LOC_Os07g13310
- LOC_Os07g13380
- LOC_Os07g13440
- LOC_Os07g40240
- LOC_Os08g41360
- LOC_Os11g37190
- LOC_Os12g38370

MapMan bin: Phytohormone action > signalling peptides
Identifier: 11.10
Parent bin: Phytohormone action
Child terms with annotated genes: Phytohormone action > signalling peptides > NCRP (non-cysteine-rich-peptide) category (109); Phytohormone action > signalling peptides > CRP (cysteine-rich-peptide) category (73)
